IMP biosynthesis via de novo pathway in Enterococcus rivorum

Class: Purine metabolism. Proteins placed by automatic annotation (unreviewed entries).

Sub-pathway: IMP from 5-formamido-1-(5-phospho-D-ribosyl)imidazole-4-carboxamide
Step 1 of 1: IMP cyclohydrolase (EC 3.5.4.10); phosphoribosylaminoimidazolecarboxamide formyltransferase (EC 2.1.2.3). Genes: purH (BCR26_10210, A0A1E5KZQ2)
  IMP + H2O = 5-formamido-1-(5-phospho-D-ribosyl)imidazole-4-carboxamide [RHEA:18445]
  (6R)-10-formyltetrahydrofolate + 5-amino-1-(5-phospho-beta-D-ribosyl)imidazole-4-carboxamide = 5-formamido-1-(5-phospho-D-ribosyl)imidazole-4-carboxamide + (6S)-5,6,7,8-tetrahydrofolate [RHEA:22192]

Sub-pathway: N(1)-(5-phospho-D-ribosyl)glycinamide from 5-phospho-alpha-D-ribose 1-diphosphate
Step 1 of 2: amidophosphoribosyltransferase (EC 2.4.2.14). Genes: purF (BCR26_14240, A0A1E5KWA5), purF (BCR26_10225, A0A1E5KZH5)
  5-phospho-beta-D-ribosylamine + L-glutamate + diphosphate = 5-phospho-alpha-D-ribose 1-diphosphate + L-glutamine + H2O [RHEA:14905]
Step 2 of 2: phosphoribosylamine--glycine ligase (EC 6.3.4.13). Genes: purD (BCR26_10205, A0A1E5KZS9)
  5-phospho-beta-D-ribosylamine + glycine + ATP = N(1)-(5-phospho-beta-D-ribosyl)glycinamide + ADP + phosphate + H(+) [RHEA:17453]

Sub-pathway: N(2)-formyl-N(1)-(5-phospho-D-ribosyl)glycinamide from N(1)-(5-phospho-D-ribosyl)glycinamide (10-formyl THF route)
Step 1 of 1: phosphoribosylglycinamide formyltransferase 1 (EC 2.1.2.2). Genes: purN (BCR26_10215, A0A1E5KZP1)
  N(1)-(5-phospho-beta-D-ribosyl)glycinamide + (6R)-10-formyltetrahydrofolate = N(2)-formyl-N(1)-(5-phospho-beta-D-ribosyl)glycinamide + (6S)-5,6,7,8-tetrahydrofolate + H(+) [RHEA:15053]

Sub-pathway: 5-amino-1-(5-phospho-D-ribosyl)imidazole from N(2)-formyl-N(1)-(5-phospho-D-ribosyl)glycinamide
Step 1 of 2: phosphoribosylformylglycinamidine synthase (EC 6.3.5.3). Genes: purS (BCR26_10240, A0A1E5KZL4), purL (BCR26_10230, A0A1E5KZM3)
  N(2)-formyl-N(1)-(5-phospho-beta-D-ribosyl)glycinamide + L-glutamine + ATP + H2O = 2-formamido-N(1)-(5-O-phospho-beta-D-ribosyl)acetamidine + L-glutamate + ADP + phosphate + H(+) [RHEA:17129]
Step 1 of 2: phosphoribosylformylglycinamidine synthase (EC 6.3.5.3); glutaminase (EC 3.5.1.2). Genes: purQ (BCR26_10235, A0A1E5L067)
  N(2)-formyl-N(1)-(5-phospho-beta-D-ribosyl)glycinamide + L-glutamine + ATP + H2O = 2-formamido-N(1)-(5-O-phospho-beta-D-ribosyl)acetamidine + L-glutamate + ADP + phosphate + H(+) [RHEA:17129]
  L-glutamine + H2O = L-glutamate + NH4(+) [RHEA:15889]
Step 2 of 2: phosphoribosylformylglycinamidine cyclo-ligase (EC 6.3.3.1). Genes: purM (BCR26_10220, A0A1E5KZK8)
  2-formamido-N(1)-(5-O-phospho-beta-D-ribosyl)acetamidine + ATP = 5-amino-1-(5-phospho-beta-D-ribosyl)imidazole + ADP + phosphate + H(+) [RHEA:23032]

Sub-pathway: 5-amino-1-(5-phospho-D-ribosyl)imidazole-4-carboxylate from 5-amino-1-(5-phospho-D-ribosyl)imidazole (N5-CAIR route)
Step 1 of 2: 5-(carboxyamino)imidazole ribonucleotide synthase (EC 6.3.4.18). Genes: purK (BCR26_05460, A0A1E5KSV1)
  5-amino-1-(5-phospho-beta-D-ribosyl)imidazole + hydrogencarbonate + ATP = 5-carboxyamino-1-(5-phospho-D-ribosyl)imidazole + ADP + phosphate + 2 H(+) [RHEA:19317]
Step 2 of 2: 5-(carboxyamino)imidazole ribonucleotide mutase (EC 5.4.99.18). Genes: purE (BCR26_05455, A0A1E5KSW0)
  5-carboxyamino-1-(5-phospho-D-ribosyl)imidazole + H(+) = 5-amino-1-(5-phospho-D-ribosyl)imidazole-4-carboxylate [RHEA:13193]

Sub-pathway: 5-amino-1-(5-phospho-D-ribosyl)imidazole-4-carboxamide from 5-amino-1-(5-phospho-D-ribosyl)imidazole-4-carboxylate
Step 1 of 2: phosphoribosylaminoimidazolesuccinocarboxamide synthase (EC 6.3.2.6). Genes: purC (BCR26_10245, A0A1E5KZL6)
  5-amino-1-(5-phospho-D-ribosyl)imidazole-4-carboxylate + L-aspartate + ATP = (2S)-2-[5-amino-1-(5-phospho-beta-D-ribosyl)imidazole-4-carboxamido]succinate + ADP + phosphate + 2 H(+) [RHEA:22628]
Step 2 of 2: adenylosuccinate lyase (EC 4.3.2.2). Genes: BCR26_05465 (A0A1E5KSX3)
  (2S)-2-[5-amino-1-(5-phospho-beta-D-ribosyl)imidazole-4-carboxamido]succinate = 5-amino-1-(5-phospho-beta-D-ribosyl)imidazole-4-carboxamide + fumarate [RHEA:23920]
  N(6)-(1,2-dicarboxyethyl)-AMP = fumarate + AMP [RHEA:16853]
